Organism: Mycobacterium asiaticum. Proteins placed by automatic annotation (unreviewed entries).

Member: assimilatory sulfite reductase (ferredoxin) (EC 1.8.7.1). Genes: A5636_12015 (A0A1A3MUE3)
  hydrogen sulfide + 6 oxidized [2Fe-2S]-[ferredoxin] + 3 H2O = sulfite + 6 reduced [2Fe-2S]-[ferredoxin] + 7 H(+) [RHEA:23132]

Pathway: nitrate reduction (assimilation) (nitrogen metabolism) in Mycobacterium asiaticum.
